Flp/Tad pili in Gephyromycinifex aptenodytis NJES-13

Genome GCF_012277275.1 (Actinomycetota); 4 of 12 orthologous groups present.

- CpaB, Flp/Tad pilus assembly protein CpaB/RcpC (COG3745): G9V96_RS06240 (WP_168582267.1, 215 aa)
- CpaF, Flp/Tad pilus assembly ATPase CpaF/TadA (COG4962): G9V96_RS11925 (WP_168583220.1, 357 aa)
- TadB, Flp/Tad pilus assembly platform protein TadB (COG4965): G9V96_RS11930 (WP_168583221.1, 260 aa)
- TadD, Flp/Tad pilus assembly pilotin TadD, contains TPR repeats (COG5010): G9V96_RS08015 (WP_168582557.1, 754 aa)
Not found in this genome: CpaA (COG4960), CpaC (COG4964), CpaE (COG4963), Flp (COG3847), RcpB (COG6008), TadC (COG2064), TadE (COG4961), TadF (COG6007)
